Organism: Punica granatum
Source: MapMan bin assignment (PLAZA 5.0)

Genes assigned to this bin (1):
- PGR042G1315

MapMan bin: Protein biosynthesis > organelle machinery > mitochondrial ribosome > mitochondrial ribosome-associated proteins > regulatory protein (PPR336)
Identifier: 17.7.1.3.2
Parent bin: Protein biosynthesis > organelle machinery > mitochondrial ribosome > mitochondrial ribosome-associated proteins
